L-cysteine biosynthesis in Galbibacter orientalis DSM 19592

Class: Amino-acid biosynthesis. Proteins placed by automatic annotation (unreviewed entries).

Sub-pathway: L-cysteine from L-serine
Step 2 of 2: cysteine synthase (EC 2.5.1.47). Genes: JoomaDRAFT_3321 (I3C9H3)
  O-acetyl-L-serine + hydrogen sulfide = L-cysteine + acetate [RHEA:14829]
